Lysine degradation - Anseongella ginsenosidimutans
KEGG pathway agd00310
Organism: Anseongella ginsenosidimutans (Prokaryotes > Bacteria > Bacteroidota > Anseongella)
Projected from a reference pathway through KEGG orthologs, so not all of it need apply to this organism.
Class: Metabolism > Amino acid metabolism

## Reactions
  5-Oxopentanoate <=> Glutarate. 5-Oxopentanoate + NAD+ + H2O <=> Glutarate + NADH + H+ (R02401, EC 1.2.1.20). Catalysed by succinate-semialdehyde dehydrogenase / glutarate-semialdehyde dehydrogenase: FRZ59_17705.
  Glutaryl-CoA => Crotonoyl-CoA. Glutaryl-CoA + Electron-transferring flavoprotein <=> Crotonoyl-CoA + Reduced electron-transferring flavoprotein + CO2 (R02488, EC 1.3.8.6). Catalysed by glutaryl-CoA dehydrogenase: FRZ59_13480.
  Acetoacetyl-CoA => Acetyl-CoA. 2 Acetyl-CoA <=> CoA + Acetoacetyl-CoA (R00238, EC 2.3.1.9). Catalysed by acetyl-CoA C-acetyltransferase: FRZ59_12020.
  L-2-Aminoadipate 6-semialdehyde <=> L-2-Aminoadipate (R13037). Catalysed by L-aminoadipate-semialdehyde dehydrogenase: FRZ59_03420.
  [Dihydrolipoyllysine-residue succinyltransferase] S-glutaryldihydrolipoyllysine => Glutaryl-CoA. Glutaryl-CoA + Enzyme N6-(dihydrolipoyl)lysine <=> CoA + [Dihydrolipoyllysine-residue succinyltransferase] S-glutaryldihydrolipoyllysine (R02571, EC 2.3.1.61). Catalysed by 2-oxoglutarate dehydrogenase E2 component (dihydrolipoamide succinyltransferase): FRZ59_15960, odhB (FRZ59_07930).
  Enzyme N6-(dihydrolipoyl)lysine => Enzyme N6-(lipoyl)lysine. Enzyme N6-(dihydrolipoyl)lysine + NAD+ <=> Enzyme N6-(lipoyl)lysine + NADH + H+ (R07618, EC 1.8.1.4). Catalysed by dihydrolipoyl dehydrogenase: lpdA (FRZ59_08050), lpdA (FRZ59_14380).
